Organism: Franzmannia pantelleriensis. Proteins placed by automatic annotation (unreviewed entries).

Member: carnitine 3-dehydrogenase (EC 1.1.1.108). Genes: SAMN05192555_11490 (A0A1G9U083)
  carnitine + NAD(+) = 3-dehydrocarnitine + NADH + H(+) [RHEA:19265]

Pathway: carnitine metabolism (amine and polyamine metabolism) in Franzmannia pantelleriensis.
